Glutathione metabolism in Leptospira neocaledonica

Class: Sulfur metabolism. Proteins placed by automatic annotation (unreviewed entries).

Member: gamma-glutamyltransferase (EC 2.3.2.2); glutathione gamma-glutamate hydrolase (EC 3.4.19.13). Genes: ggt (CH365_01250, A0A2N0A3N0)
  an N-terminal (5-L-glutamyl)-[peptide] + an alpha-amino acid = 5-L-glutamyl amino acid + an N-terminal L-alpha-aminoacyl-[peptide] [RHEA:23904]
  an S-substituted glutathione + H2O = an S-substituted L-cysteinylglycine + L-glutamate [RHEA:59468]
  glutathione + H2O = L-cysteinylglycine + L-glutamate [RHEA:28807]
